Aromatic Compound degradation in Variovorax soli NBRC 106424
Subsystem of EMBL GEMs Variovorax soli NBRC 106424, a genome-scale metabolic model of Variovorax soli NBRC 106424. It holds 6 reactions and 6 genes.
The model file names no subsystems; reactions are grouped by the subsystem or pathway that their identifiers have in BiGG, VMH, KEGG or MetaCyc, so a group may be only a fragment of its pathway.

1. Benzoylsuccinyl-CoA thiolase (BSCT)
   CoA + 4 H+ + O-Succinylbenzoyl-CoA ⇌ Succinyl-CoA + Benzoyl-CoA  (cytosol)

2. Benzaldehyde dehydrogenase (BZDH), EC 1.2.1.29
   H2O + NAD+ + Benzaldehyde → 2 H+ + NADH + Benzoate  (cytosol)
   Genes: WP_068640218.1

3. Benzoate CoA ligase (BCOALIG), EC 6.2.1.25
   ATP + CoA + 4 H+ + Benzoate → AMP + Diphosphate + Benzoyl-CoA  (cytosol)
   Genes: WP_068642616.1

4. VNDH 2 (VNDH_2), EC 1.2.1.64
   H2O + NAD+ + 4-Hydroxybenzaldehyde → 4-Hydroxybenzoate + 2 H+ + NADH  (cytosol)
   Genes: WP_068640218.1 or WP_068643726.1

5. 4-hydroxybenzoate--coenzyme A ligase (BCOALIG2), EC 6.2.1.27
   4-Hydroxybenzoate + ATP + CoA → AMP + Diphosphate + 4 hydroxybenoyl CoA  (cytosol)
   Genes: WP_068642616.1

6. 4-hydroxybenzoylCoA reducatse (4HBZR)
   6 H+ + 4 hydroxybenoyl CoA + Ferredoxin (reduced form 4:2) → H2O + Benzoyl-CoA + Ferredoxin (oxidized form 4:2)  (cytosol)
   Genes: WP_068640222.1 and WP_068640223.1 and WP_068640224.1